Organism: Yoonia rosea. Proteins placed by automatic annotation (unreviewed entries).

Sub-pathway: 1-deoxy-D-xylulose 5-phosphate from D-glyceraldehyde 3-phosphate and pyruvate
Step 1 of 1: 1-deoxy-D-xylulose-5-phosphate synthase (EC 2.2.1.7). Genes: dxs (SAMN05421665_2787, A0A1R3XBR7), dxs (SAMN05421665_2847, A0A1R3XE03)
  D-glyceraldehyde 3-phosphate + pyruvate + H(+) = 1-deoxy-D-xylulose 5-phosphate + CO2 [RHEA:12605]

Pathway: 1-deoxy-D-xylulose 5-phosphate biosynthesis (metabolic intermediate biosynthesis) in Yoonia rosea.
